# Glyoxylate and dicarboxylate metabolism - Polynucleobacter ibericus
KEGG pathway piu00630
Organism: Polynucleobacter ibericus (Prokaryotes > Bacteria > Betaproteobacteria > Polynucleobacter)
The steps and any description are KEGG's general ones. This genome's genes are matched to them by orthology.
Class: Metabolism > Carbohydrate metabolism

## Glyoxylate cycle (module M00012, complete in this genome)
1) Acetyl-CoA + Oxaloacetate <=> Citrate. Citrate + CoA <=> Acetyl-CoA + H2O + Oxaloacetate (R00351, EC 2.3.3.1). Catalysed by citrate synthase: gltA (AOC20_03725).
2) Citrate <=> cis-Aconitate. Citrate <=> cis-Aconitate + H2O (R01325, EC 4.2.1.3). Catalysed by aconitate hydratase 2 / 2-methylisocitrate dehydratase: AOC20_04675.
3) cis-Aconitate <=> Isocitrate. Isocitrate <=> cis-Aconitate + H2O (R01900, EC 4.2.1.3). Catalysed by aconitate hydratase 2 / 2-methylisocitrate dehydratase: AOC20_04675.
4) Isocitrate => Glyoxylate. Isocitrate <=> Succinate + Glyoxylate (R00479, EC 4.1.3.1). Catalysed by isocitrate/methylisocitrate lyase: aceA (AOC20_02380).
5) Acetyl-CoA + Glyoxylate <=> (S)-Malate. (S)-Malate + CoA <=> Acetyl-CoA + H2O + Glyoxylate (R00472, EC 2.3.3.9). Catalysed by malate synthase: AOC20_03405.
6) (S)-Malate <=> Oxaloacetate. (S)-Malate + NAD+ <=> Oxaloacetate + NADH + H+ (R00342, EC 1.1.1.37). Catalysed by malate dehydrogenase: AOC20_03690.

## Propanoyl-CoA metabolism, propanoyl-CoA => succinyl-CoA (module M00741, partly present)
1) Propanoyl-CoA => (S)-Methylmalonyl-CoA. ATP + Propanoyl-CoA + HCO3- <=> ADP + Orthophosphate + (S)-Methylmalonyl-CoA (R01859, EC 6.4.1.3). Catalysed by propionyl-CoA carboxylase alpha subunit: accC (AOC20_04525); propionyl-CoA carboxylase beta subunit: AOC20_04520.
2) (S)-Methylmalonyl-CoA => (R)-Methylmalonyl-CoA. Reaction R02765. No gene is listed for this step.
3) (R)-Methylmalonyl-CoA <=> Succinyl-CoA (R00833, EC 5.4.99.2). Catalysed by methylmalonyl-CoA mutase: scpA (AOC20_04510).

## Further reactions
* Acetyl-CoA => Acetoacetyl-CoA. 2 Acetyl-CoA <=> CoA + Acetoacetyl-CoA (R00238, EC 2.3.1.9). Catalysed by acetyl-CoA C-acetyltransferase: AOC20_04595.
* Acetoacetyl-CoA => (R)-3-Hydroxybutanoyl-CoA. (R)-3-Hydroxybutanoyl-CoA + NADP+ <=> Acetoacetyl-CoA + NADPH + H+ (R01977, EC 1.1.1.36). Catalysed by acetoacetyl-CoA reductase: AOC20_04580.
* 2-Phosphoglycolate => Glycolate. 2-Phosphoglycolate + H2O <=> Glycolate + Orthophosphate (R01334, EC 3.1.3.18). Catalysed by phosphoglycolate phosphatase: AOC20_02105.
* Glycolate + Oxygen <=> Glyoxylate + Hydrogen peroxide (R00475, EC 1.1.3.15). Catalysed by glycolate dehydrogenase FAD-linked subunit: AOC20_08245; glycolate dehydrogenase FAD-binding subunit: glcE (AOC20_08250); glycolate dehydrogenase iron-sulfur subunit: glcF (AOC20_08255).
* Glyoxylate + L-Glutamate => 2-Oxoglutarate + Glycine. Glycine + 2-Oxoglutarate <=> Glyoxylate + L-Glutamate (R00372, EC 2.6.1.44). Catalysed by alanine-glyoxylate transaminase / serine-glyoxylate transaminase / serine-pyruvate transaminase: AOC20_06825.
* Glyoxylate => Glycine. L-Alanine + Glyoxylate <=> Pyruvate + Glycine (R00369, EC 2.6.1.44). Catalysed by alanine-glyoxylate transaminase / serine-glyoxylate transaminase / serine-pyruvate transaminase: AOC20_06825.
* Glycine => L-Serine. 5,10-Methylenetetrahydrofolate + Glycine + H2O <=> Tetrahydrofolate + L-Serine (R00945, EC 2.1.2.1). Catalysed by glycine hydroxymethyltransferase: AOC20_01475.
* L-Serine + Glyoxylate <=> Hydroxypyruvate + Glycine (R00588, EC 2.6.1.45). Catalysed by alanine-glyoxylate transaminase / serine-glyoxylate transaminase / serine-pyruvate transaminase: AOC20_06825.
* Hydroxypyruvate => D-Glycerate. D-Glycerate + NAD+ <=> Hydroxypyruvate + NADH + H+ (R01388, EC 1.1.1.81). Catalysed by glyoxylate/hydroxypyruvate/2-ketogluconate reductase: AOC20_02070.
* Hydroxypyruvate => D-Glycerate. D-Glycerate + NADP+ <=> Hydroxypyruvate + NADPH + H+ (R01392, EC 1.1.1.79, 1.1.1.81). Catalysed by glyoxylate/hydroxypyruvate/2-ketogluconate reductase: AOC20_02070.
* Glycine => Ammonia. Glycine + Tetrahydrofolate + NAD+ <=> 5,10-Methylenetetrahydrofolate + Ammonia + CO2 + NADH + H+ (R01221, EC 1.4.1.27). Catalysed by dihydrolipoyl dehydrogenase: lpdA (AOC20_03590), lpdA (AOC20_04105); glycine cleavage system H protein: gcvH (AOC20_00135).
* Formate <=> CO2. Formate + NAD+ <=> H+ + CO2 + NADH (R00519, EC 1.17.1.9). Catalysed by formate dehydrogenase major subunit: AOC20_02865, fdhF (AOC20_05430); formate dehydrogenase iron-sulfur subunit: AOC20_02870; formate dehydrogenase subunit gamma: AOC20_02880; formate dehydrogenase beta subunit: AOC20_05435.
* Oxalyl-CoA => Formyl-CoA. Oxalyl-CoA <=> Formyl-CoA + CO2 (R01908, EC 4.1.1.8). Catalysed by oxalyl-CoA decarboxylase: oxc (AOC20_06655).
* Formyl-CoA => Oxalyl-CoA + Formate. Formyl-CoA + Oxalate <=> Formate + Oxalyl-CoA (R07290, EC 2.8.3.16). Catalysed by formyl-CoA transferase: frc (AOC20_06640), frc (AOC20_06650).
* Glycolate <=> Glyoxylate. Glycolate + NADP+ <=> Glyoxylate + NADPH + H+ (R00465, EC 1.1.1.79). Catalysed by glyoxylate/hydroxypyruvate/2-ketogluconate reductase: AOC20_02070.
* Glycolate => Glyoxylate. Glycolate + Acceptor <=> Glyoxylate + Reduced acceptor (R00476, EC 1.1.99.14). Catalysed by glycolate dehydrogenase FAD-linked subunit: AOC20_08245; glycolate dehydrogenase FAD-binding subunit: glcE; glycolate dehydrogenase iron-sulfur subunit: glcF.
* Hydroxypyruvate <=> 2-Hydroxy-3-oxopropanoate (R01394, EC 5.3.1.22). Catalysed by hydroxypyruvate isomerase: hyi (AOC20_04735).
* D-Glycerate <=> 2-Hydroxy-3-oxopropanoate. D-Glycerate + NAD+ <=> 2-Hydroxy-3-oxopropanoate + NADH + H+ (R01745, EC 1.1.1.60). Catalysed by 2-hydroxy-3-oxopropionate reductase: glxR (AOC20_04740).
* D-Glycerate <=> 2-Hydroxy-3-oxopropanoate. D-Glycerate + NADP+ <=> 2-Hydroxy-3-oxopropanoate + NADPH + H+ (R01747, EC 1.1.1.60). Catalysed by 2-hydroxy-3-oxopropionate reductase: glxR.
* D-Glycerate => 2-Phospho-D-glycerate. D-Glycerate + ATP <=> 2-Phospho-D-glycerate + ADP (R08572, EC 2.7.1.165). Catalysed by glycerate 2-kinase: AOC20_08735.
* Acetate => Acetyl-CoA. ATP + Acetate + CoA <=> AMP + Diphosphate + Acetyl-CoA (R00235, EC 6.2.1.1). Catalysed by acetyl-CoA synthetase: acs (AOC20_05630).
* N-Formylderivatives => Formate. 10-Formyltetrahydrofolate + H2O <=> Formate + Tetrahydrofolate (R00944, EC 3.5.1.10). Catalysed by formyltetrahydrofolate deformylase: purU (AOC20_05710).
* meso-Tartaric acid <=> 2-Hydroxy-3-oxosuccinate. meso-Tartaric acid + NAD+ <=> 2-Hydroxy-3-oxosuccinate + NADH + H+ (R02545, EC 1.1.1.93). Catalysed by tartrate dehydrogenase/decarboxylase / D-malate dehydrogenase: AOC20_05020.
* (R,R)-Tartaric acid <=> 2-Hydroxy-3-oxosuccinate. (R,R)-Tartaric acid + NAD+ <=> 2-Hydroxy-3-oxosuccinate + NADH + H+ (R06180, EC 1.1.1.93). Catalysed by tartrate dehydrogenase/decarboxylase / D-malate dehydrogenase: AOC20_05020.

## Compounds on the reference map, across all species
Oxygen; CO2; Ammonia; Pyruvate; Acetyl-CoA; L-Glutamate; 2-Oxoglutarate; Hydrogen peroxide; Acetate; Oxaloacetate; Glycine; Succinate; Glyoxylate; Formate; L-Glutamine; L-Serine; Succinyl-CoA; Propanoyl-CoA; Glycerone phosphate; Butanoyl-CoA; (S)-Malate; Citrate; Glycolate; Hydroxypyruvate; 3-Phospho-D-glycerate; Oxalate; D-Glycerate; Glycolaldehyde; Isocitrate; Oxalyl-CoA; Acetoacetyl-CoA; cis-Aconitate; meso-Tartaric acid; 2-Phospho-D-glycerate; (S)-Methylmalonyl-CoA; Formyl-CoA; Crotonoyl-CoA; Pentanoyl-CoA; (R,R)-Tartaric acid; Dihydroxyfumarate; 2-Phosphoglycolate; 4-Hydroxy-2-oxoglutarate; 2-Hydroxy-3-oxopropanoate; D-Ribulose 1,5-bisphosphate; (R)-Methylmalonyl-CoA; Ethylene glycol; Mesaconate; 3-Ethylmalate; 3-Oxalomalate; 3-Propylmalate; Formyl phosphate; 2-Hydroxy-3-oxoadipate; 2-Hydroxy-3-oxosuccinate; trans-2,3-Epoxysuccinate; (R)-3-Hydroxybutanoyl-CoA; L-threo-3-Methylaspartate; L-Malyl-CoA; L-erythro-3-Methylmalyl-CoA; 2-Methylfumaryl-CoA; N-Formylderivatives; (2S)-Ethylmalonyl-CoA; (2S)-Methylsuccinyl-CoA; (2R)-Ethylmalonyl-CoA; D-Ribulose 1-phosphate

## Modules complete in this genome
* Glyoxylate cycle (M00012)

## Related pathways
* Glycolysis / Gluconeogenesis; Citrate cycle (TCA cycle); Pentose phosphate pathway; Fatty acid degradation; Purine metabolism; Alanine, aspartate and glutamate metabolism; Glycine, serine and threonine metabolism; Pyruvate metabolism; Carbon fixation by Calvin cycle; Vitamin B6 metabolism; Nitrogen metabolism
